ABCA7
Organism: Homo sapiens
Evidence: text mining, prediction, high-throughput screens or automatic expansion of pathway diagrams; not curated as such by hand
Identifier: Q8IZY2
Protein name: Phospholipid-transporting ATPase ABCA7

Text-mined or predicted regulation:
1. Transcription factors without a cited paper, each regulates transcription of ABCA7: BHLHE22, CEBPZ, CTCFL, CXXC4, HMGN3, KLF1, KLF13, MBD2, MYNN, NEUROD1, NFYA, NFYB, NRF1, SOX9, SP1, SP2, ZBTB7A, ZHX1, ZHX2, ZKSCAN1, ZNF92 [ReMap, DoRothEA confidence D]; CTCF, EGR1, FOS, HNF4A, STAT1, VDR [PAZAR, DoRothEA confidence D]; EBF1, PBX3, TAL1 [ENCODE-proximal]; IRF3 [ARACNe-GTEx, HOCOMOCO, ReMap, DoRothEA confidence B]; ZEB1 [JASPAR, ReMap, DoRothEA confidence C]; ZNF263 [PAZAR, ReMap, DoRothEA confidence B]